Folate Metabolism in Rhizobium rhizogenes NBRC 13257
Subsystem of EMBL GEMs Rhizobium rhizogenes NBRC 13257, a genome-scale metabolic model of Rhizobium rhizogenes NBRC 13257. It holds 13 reactions and 10 genes.
The model file names no subsystems; reactions are grouped by the subsystem or pathway that their identifiers have in BiGG, VMH, KEGG or MetaCyc, so a group may be only a fragment of its pathway.

reaction | equation | compartment | EC | gene rule | PMID
GCALDD: Glycolaldehyde dehydrogenase | Glycolaldehyde + H2O + NAD+ → Glycolate + 2 H+ + NADH | cytosol | 1.2.1.21 | WP_012651849.1 or WP_015917968.1 | -
MTHFD: Methylenetetrahydrofolate dehydrogenase (NADP) | 5,10-Methylenetetrahydrofolate + NADP+ ⇌ 5,10-Methenyltetrahydrofolate + NADPH | cytosol | 1.5.1.5 | WP_042474230.1 | -
MTHFC: Methenyltetrahydrofolate cyclohydrolase | H2O + 5,10-Methenyltetrahydrofolate ⇌ 10-Formyltetrahydrofolate + H+ | cytosol | 3.5.4.9 | WP_012651982.1 or WP_042474230.1 | -
FTHFD: Formyltetrahydrofolate deformylase | 10-Formyltetrahydrofolate + H2O → Formate + H+ + 5,6,7,8-Tetrahydrofolate | cytosol | 3.5.1.10 | WP_042473773.1 | -
FTHFLi: Formate-tetrahydrofolate ligase | ATP + Formate + 5,6,7,8-Tetrahydrofolate → 10-Formyltetrahydrofolate + ADP + Phosphate | cytosol | 6.3.4.3 | WP_012651982.1 | -
THFAT: Tetrahydrofolate aminomethyltransferase | H2O + 5,10-Methenyltetrahydrofolate → 5-Formyltetrahydrofolate + H+ | cytosol | 2.1.2.10 | WP_007692804.1 | -
FOMETRi: Aminomethyltransferase | 5-Formyltetrahydrofolate + H+ → H2O + 5,10-Methenyltetrahydrofolate | cytosol | 2.1.2.10 | - | -
MTHFD2i: Methylenetetrahydrofolate dehydrogenase  NAD | 5,10-Methylenetetrahydrofolate + NAD+ → 5,10-Methenyltetrahydrofolate + NADH | cytosol | 1.5.1.15 | WP_007692299.1 | -
MTHFR2: 5,10-methylenetetrahydrofolate reductase (NADH) | 2 H+ + 5,10-Methylenetetrahydrofolate + NADH → 5-Methyltetrahydrofolate + NAD+ | cytosol | 1.5.1.20 | WP_034517939.1 | -
MTHFR2_1: 5,10-methylenetetrahydrofolate reductase (NADH) | H+ + 5,10-Methylenetetrahydrofolate + NADH → 5-Methyltetrahydrofolate + NAD+ | cytosol | 1.5.1.20 | WP_034517939.1 | -
MTHFR3: 5 10 methylenetetrahydrofolatereductase  NADPH | 2 H+ + 5,10-Methylenetetrahydrofolate + NADPH → 5-Methyltetrahydrofolate + NADP+ | cytosol | 1.5.1.20 | WP_007696807.1 | -
DHFOR2: Dihydrofolate reductase | 7,8-Dihydrofolate + NADP+ ⇌ NADPH + Folate | cytosol | - | WP_042469762.1 | -
FOLR2: Folate reductase | NADPH + Folate → 7,8-Dihydrofolate + NADP+ | cytosol | 1.5.1.3 | WP_042469762.1 | -